Organism: Nibribacter ruber. Proteins placed by automatic annotation (unreviewed entries).

Member: thymidylate synthase (EC 2.1.1.45). Genes: thyA (GU926_02790, A0A6P1NX80)
  dUMP + (6R)-5,10-methylene-5,6,7,8-tetrahydrofolate = 7,8-dihydrofolate + dTMP [RHEA:12104]

Pathway: dTTP biosynthesis (pyrimidine metabolism) in Nibribacter ruber.
